Osmoregulated periplasmic glucan (OPG) biosynthesis in Pseudomonas palleroniana

Class: Glycan metabolism. Proteins placed by automatic annotation (unreviewed entries).

Other members. Genes: mdoD (C9383_01850, A0A1H5HLJ1), opgH (C9383_17245, A0A1H5JTG0), opgG (C9383_17250, A0A1H5JTI5)
